(R)-pantothenate biosynthesis in Tsukamurella paurometabola DSM 20162

Class: Cofactor biosynthesis. Proteins placed by automatic annotation (unreviewed entries).

Sub-pathway: (R)-pantoate from 3-methyl-2-oxobutanoate
Step 1 of 2: 3-methyl-2-oxobutanoate hydroxymethyltransferase (EC 2.1.2.11). Genes: panB (Tpau_1493, D5UXM6)
  (6R)-5,10-methylene-5,6,7,8-tetrahydrofolate + 3-methyl-2-oxobutanoate + H2O = 2-dehydropantoate + (6S)-5,6,7,8-tetrahydrofolate [RHEA:11824]

Sub-pathway: beta-alanine from L-aspartate
Step 1 of 1: aspartate 1-decarboxylase (EC 4.1.1.11). Genes: panD (Tpau_0568, D5USE1)
  L-aspartate + H(+) = beta-alanine + CO2 [RHEA:19497]

Sub-pathway: (R)-pantothenate from (R)-pantoate and beta-alanine
Step 1 of 1: pantoate--beta-alanine ligase (AMP-forming) (EC 6.3.2.1). Genes: panC (Tpau_0567, D5USE0)
  (R)-pantoate + beta-alanine + ATP = (R)-pantothenate + AMP + diphosphate + H(+) [RHEA:10912]
